Tricarboxylic acid cycle in Halobacillus locisalis

Class: Carbohydrate metabolism. Proteins placed by automatic annotation (unreviewed entries).

Sub-pathway: (S)-malate from fumarate
Step 1 of 1: fumarate hydratase (EC 4.2.1.2). Genes: fumC (H0266_06660, A0A838CRZ3)
  (S)-malate = fumarate + H2O [RHEA:12460]

Sub-pathway: oxaloacetate from (S)-malate (quinone route)
Step 1 of 1: malate dehydrogenase (quinone) (EC 1.1.5.4). Genes: mqo (H0266_08260, A0A838CSP6)
  (S)-malate + a quinone = a quinol + oxaloacetate [RHEA:46012]

Sub-pathway: isocitrate from oxaloacetate
Step 1 of 2: citrate synthase (unknown stereospecificity) (EC 2.3.3.16); citrate (Si)-synthase (EC 2.3.3.1). Genes: citZ (H0266_00420, A0A838CNP7)
  oxaloacetate + acetyl-CoA + H2O = citrate + CoA + H(+) [RHEA:16845]
Step 2 of 2: aconitate hydratase (EC 4.2.1.3). Genes: acnA (H0266_03745, A0A838CQ55), H0266_09355 (A0A838CT76)
  citrate = D-threo-isocitrate [RHEA:10336]

Sub-pathway: succinate from succinyl-CoA (ligase route)
Step 1 of 1: succinate--CoA ligase (ADP-forming) (EC 6.2.1.5); succinate--CoA ligase (GDP-forming) (EC 6.2.1.4). Genes: sucD (H0266_04330, A0A838CQU5), sucC (H0266_04335, A0A838CR73)
  succinate + ATP + CoA = succinyl-CoA + ADP + phosphate [RHEA:17661]
  GTP + succinate + CoA = succinyl-CoA + GDP + phosphate [RHEA:22120]
